Organism: Solanum tuberosum
Source: MapMan bin assignment (Mercator4 v7, UniTato)

Mitochondrial dehydrogenase complex (11):
Soltu.DM.01G017690, Soltu.DM.03G019940, Soltu.DM.04G000100, Soltu.DM.05G006940, Soltu.DM.05G012480, Soltu.DM.05G023290, Soltu.DM.06G027910, Soltu.DM.07G002110, Soltu.DM.11G005060, Soltu.DM.12G001860, Soltu.DM.12G002000

MapMan bin: Cellular respiration > pyruvate oxidation
Identifier: 2.2
Parent bin: Cellular respiration
Child terms with annotated genes: Cellular respiration > pyruvate oxidation > mitochondrial pyruvate dehydrogenase complex (11)
